A KEGG organism pathway
Organism: Ignatzschineria larvae (Prokaryotes > Bacteria > other Gammaproteobacteria > Ignatzschineria)
The steps and any description are KEGG's general ones. This genome's genes are matched to them by orthology.
Only part of this genome's gene assignments is listed here.

[Reaction sequence 1 (genes listed for only part of it)]
(1) Acetyl-[acyl-carrier protein] + Malonyl-[acyl-carrier protein] => Acetoacetyl-[acp]. Acetyl-[acyl-carrier protein] + Malonyl-[acyl-carrier protein] <=> Acetoacetyl-[acp] + CO2 + Acyl-carrier protein (R04355, EC 2.3.1.179, 2.3.1.41). Catalysed by 3-oxoacyl-[acyl-carrier-protein] synthase I: fabB (WMO13_02340); 3-oxoacyl-[acyl-carrier-protein] synthase II: fabF (WMO13_03200).
(2) Acetoacetyl-[acp] <=> (3R)-3-Hydroxybutanoyl-[acyl-carrier protein]. (3R)-3-Hydroxybutanoyl-[acyl-carrier protein] + NADP+ <=> Acetoacetyl-[acp] + NADPH + H+ (R04533, EC 1.1.1.100). Catalysed by 3-oxoacyl-[acyl-carrier protein] reductase: fabG (WMO13_03190).
(3) (3R)-3-Hydroxybutanoyl-[acyl-carrier protein] <=> But-2-enoyl-[acyl-carrier protein]. (3R)-3-Hydroxybutanoyl-[acyl-carrier protein] <=> But-2-enoyl-[acyl-carrier protein] + H2O (R04428, EC 4.2.1.59). Catalysed by 3-hydroxyacyl-[acyl-carrier protein] dehydratase / trans-2-decenoyl-[acyl-carrier protein] isomerase: fabA (WMO13_02345); 3-hydroxyacyl-[acyl-carrier-protein] dehydratase: fabZ (WMO13_02075).
(4) But-2-enoyl-[acyl-carrier protein] <=> Butyryl-[acp]. Reaction R04429 or R04430.
(5) Butyryl-[acp] + Malonyl-[acyl-carrier protein] => 3-Oxohexanoyl-[acp]. Butyryl-[acp] + Malonyl-[acyl-carrier protein] <=> 3-Oxohexanoyl-[acp] + CO2 + Acyl-carrier protein (R04952, EC 2.3.1.179, 2.3.1.41). Catalysed by 3-oxoacyl-[acyl-carrier-protein] synthase I: fabB; 3-oxoacyl-[acyl-carrier-protein] synthase II: fabF.
(6) 3-Oxohexanoyl-[acp] <=> (3R)-3-Hydroxyhexanoyl-[acyl-carrier protein]. (3R)-3-Hydroxyhexanoyl-[acyl-carrier protein] + NADP+ <=> 3-Oxohexanoyl-[acp] + NADPH + H+ (R04953, EC 1.1.1.100). Catalysed by 3-oxoacyl-[acyl-carrier protein] reductase: fabG.
(7) (3R)-3-Hydroxyhexanoyl-[acyl-carrier protein] <=> trans-Hex-2-enoyl-[acp]. (3R)-3-Hydroxyhexanoyl-[acyl-carrier protein] <=> trans-Hex-2-enoyl-[acp] + H2O (R04954, EC 4.2.1.59). Catalysed by 3-hydroxyacyl-[acyl-carrier protein] dehydratase / trans-2-decenoyl-[acyl-carrier protein] isomerase: fabA; 3-hydroxyacyl-[acyl-carrier-protein] dehydratase: fabZ.
(8) trans-Hex-2-enoyl-[acp] <=> Hexanoyl-[acp]. Reaction R04955 or R04956.
(9) Hexanoyl-[acp] + Malonyl-[acyl-carrier protein] => 3-Oxooctanoyl-[acp]. Hexanoyl-[acp] + Malonyl-[acyl-carrier protein] <=> 3-Oxooctanoyl-[acp] + CO2 + Acyl-carrier protein (R04957, EC 2.3.1.179, 2.3.1.41). Catalysed by 3-oxoacyl-[acyl-carrier-protein] synthase I: fabB; 3-oxoacyl-[acyl-carrier-protein] synthase II: fabF.
(10) 3-Oxooctanoyl-[acp] <=> (3R)-3-Hydroxyoctanoyl-[acyl-carrier protein]. (3R)-3-Hydroxyoctanoyl-[acyl-carrier protein] + NADP+ <=> 3-Oxooctanoyl-[acp] + NADPH + H+ (R04536, EC 1.1.1.100). Catalysed by 3-oxoacyl-[acyl-carrier protein] reductase: fabG.
(11) (3R)-3-Hydroxyoctanoyl-[acyl-carrier protein] <=> trans-Oct-2-enoyl-[acp]. (3R)-3-Hydroxyoctanoyl-[acyl-carrier protein] <=> trans-Oct-2-enoyl-[acp] + H2O (R04537, EC 4.2.1.59). Catalysed by 3-hydroxyacyl-[acyl-carrier protein] dehydratase / trans-2-decenoyl-[acyl-carrier protein] isomerase: fabA; 3-hydroxyacyl-[acyl-carrier-protein] dehydratase: fabZ.
(12) trans-Oct-2-enoyl-[acp] <=> Octanoyl-[acp]. Reaction R04958 or R04959.
(13) Octanoyl-[acp] + Malonyl-[acyl-carrier protein] => 3-Oxodecanoyl-[acp]. Octanoyl-[acp] + Malonyl-[acyl-carrier protein] <=> 3-Oxodecanoyl-[acp] + CO2 + Acyl-carrier protein (R04960, EC 2.3.1.179, 2.3.1.41). Catalysed by 3-oxoacyl-[acyl-carrier-protein] synthase I: fabB; 3-oxoacyl-[acyl-carrier-protein] synthase II: fabF.
(14) 3-Oxodecanoyl-[acp] <=> (3R)-3-Hydroxydecanoyl-[acyl-carrier protein]. (3R)-3-Hydroxydecanoyl-[acyl-carrier protein] + NADP+ <=> 3-Oxodecanoyl-[acp] + NADPH (R04534, EC 1.1.1.100). Catalysed by 3-oxoacyl-[acyl-carrier protein] reductase: fabG.
(15) (3R)-3-Hydroxydecanoyl-[acyl-carrier protein] <=> trans-Dec-2-enoyl-[acp]. (3R)-3-Hydroxydecanoyl-[acyl-carrier protein] <=> trans-Dec-2-enoyl-[acp] + H2O (R04535, EC 4.2.1.59). Catalysed by 3-hydroxyacyl-[acyl-carrier protein] dehydratase / trans-2-decenoyl-[acyl-carrier protein] isomerase: fabA; 3-hydroxyacyl-[acyl-carrier-protein] dehydratase: fabZ.
(16) trans-Dec-2-enoyl-[acp] <=> Decanoyl-[acp]. Reaction R04961 or R04962.
(17) Decanoyl-[acp] + Malonyl-[acyl-carrier protein] => 3-Oxododecanoyl-[acp]. Decanoyl-[acp] + Malonyl-[acyl-carrier protein] <=> 3-Oxododecanoyl-[acp] + CO2 + Acyl-carrier protein (R04963, EC 2.3.1.179, 2.3.1.41). Catalysed by 3-oxoacyl-[acyl-carrier-protein] synthase I: fabB; 3-oxoacyl-[acyl-carrier-protein] synthase II: fabF.
(18) 3-Oxododecanoyl-[acp] <=> (3R)-3-Hydroxydodecanoyl-[acyl-carrier protein]. (3R)-3-Hydroxydodecanoyl-[acyl-carrier protein] + NADP+ <=> 3-Oxododecanoyl-[acp] + NADPH + H+ (R04964, EC 1.1.1.100). Catalysed by 3-oxoacyl-[acyl-carrier protein] reductase: fabG.
(19) (3R)-3-Hydroxydodecanoyl-[acyl-carrier protein] <=> trans-Dodec-2-enoyl-[acp]. (3R)-3-Hydroxydodecanoyl-[acyl-carrier protein] <=> trans-Dodec-2-enoyl-[acp] + H2O (R04965, EC 4.2.1.59). Catalysed by 3-hydroxyacyl-[acyl-carrier protein] dehydratase / trans-2-decenoyl-[acyl-carrier protein] isomerase: fabA; 3-hydroxyacyl-[acyl-carrier-protein] dehydratase: fabZ.
(20) trans-Dodec-2-enoyl-[acp] <=> Dodecanoyl-[acyl-carrier protein]. Reaction R04724 or R04725.
(21) Dodecanoyl-[acyl-carrier protein] + Malonyl-[acyl-carrier protein] => 3-Oxotetradecanoyl-[acp]. Dodecanoyl-[acyl-carrier protein] + Malonyl-[acyl-carrier protein] <=> 3-Oxotetradecanoyl-[acp] + CO2 + Acyl-carrier protein (R04726, EC 2.3.1.179, 2.3.1.41). Catalysed by 3-oxoacyl-[acyl-carrier-protein] synthase I: fabB; 3-oxoacyl-[acyl-carrier-protein] synthase II: fabF.
(22) 3-Oxotetradecanoyl-[acp] <=> (3R)-3-Hydroxytetradecanoyl-[acyl-carrier protein]. (3R)-3-Hydroxytetradecanoyl-[acyl-carrier protein] + NADP+ <=> 3-Oxotetradecanoyl-[acp] + NADPH + H+ (R04566, EC 1.1.1.100). Catalysed by 3-oxoacyl-[acyl-carrier protein] reductase: fabG.
(23) (3R)-3-Hydroxytetradecanoyl-[acyl-carrier protein] <=> trans-Tetradec-2-enoyl-[acp]. (3R)-3-Hydroxytetradecanoyl-[acyl-carrier protein] <=> trans-Tetradec-2-enoyl-[acp] + H2O (R04568, EC 4.2.1.59). Catalysed by 3-hydroxyacyl-[acyl-carrier protein] dehydratase / trans-2-decenoyl-[acyl-carrier protein] isomerase: fabA; 3-hydroxyacyl-[acyl-carrier-protein] dehydratase: fabZ.
(24) trans-Tetradec-2-enoyl-[acp] <=> Tetradecanoyl-[acp]. Reaction R04966 or R04967.
(25) Tetradecanoyl-[acp] + Malonyl-[acyl-carrier protein] => 3-Oxohexadecanoyl-[acp]. Tetradecanoyl-[acp] + Malonyl-[acyl-carrier protein] <=> 3-Oxohexadecanoyl-[acp] + CO2 + Acyl-carrier protein (R04968, EC 2.3.1.179, 2.3.1.41). Catalysed by 3-oxoacyl-[acyl-carrier-protein] synthase I: fabB; 3-oxoacyl-[acyl-carrier-protein] synthase II: fabF.
(26) 3-Oxohexadecanoyl-[acp] <=> (3R)-3-Hydroxypalmitoyl-[acyl-carrier protein]. (3R)-3-Hydroxypalmitoyl-[acyl-carrier protein] + NADP+ <=> 3-Oxohexadecanoyl-[acp] + NADPH + H+ (R04543, EC 1.1.1.100). Catalysed by 3-oxoacyl-[acyl-carrier protein] reductase: fabG.
(27) (3R)-3-Hydroxypalmitoyl-[acyl-carrier protein] <=> trans-Hexadec-2-enoyl-[acp]. (3R)-3-Hydroxypalmitoyl-[acyl-carrier protein] <=> trans-Hexadec-2-enoyl-[acp] + H2O (R04544, EC 4.2.1.59). Catalysed by 3-hydroxyacyl-[acyl-carrier protein] dehydratase / trans-2-decenoyl-[acyl-carrier protein] isomerase: fabA; 3-hydroxyacyl-[acyl-carrier-protein] dehydratase: fabZ.
(28) trans-Hexadec-2-enoyl-[acp] <=> Hexadecanoyl-[acp]. Reaction R04969 or R04970.

[Further reactions]
- Acetyl-CoA <=> Malonyl-CoA. ATP + Acetyl-CoA + HCO3- <=> ADP + Orthophosphate + Malonyl-CoA (R00742, EC 6.4.1.2). Catalysed by acetyl-CoA carboxylase, biotin carboxylase subunit: accC (WMO13_02485); acetyl-CoA carboxylase carboxyl transferase subunit beta: accD (WMO13_02800); acetyl-CoA carboxylase biotin carboxyl carrier protein: accB (WMO13_02490).
- Malonyl-CoA => Malonyl-[acyl-carrier protein]. Malonyl-CoA + Acyl-carrier protein <=> CoA + Malonyl-[acyl-carrier protein] (R01626, EC 2.3.1.39). Catalysed by [acyl-carrier-protein] S-malonyltransferase: fabD (WMO13_08320).
- Acyl-[acyl-carrier protein] + Malonyl-[acyl-carrier protein] => 3-Oxoacyl-[acyl-carrier protein]. Acyl-[acyl-carrier protein] + Malonyl-[acyl-carrier protein] <=> 3-Oxoacyl-[acyl-carrier protein] + CO2 + Acyl-carrier protein (R02768, EC 2.3.1.179, 2.3.1.41). Catalysed by 3-oxoacyl-[acyl-carrier-protein] synthase I: fabB; 3-oxoacyl-[acyl-carrier-protein] synthase II: fabF.
- 3-Oxoacyl-[acyl-carrier protein] <=> (3R)-3-Hydroxyacyl-[acyl-carrier protein]. (3R)-3-Hydroxyacyl-[acyl-carrier protein] + NADP+ <=> 3-Oxoacyl-[acyl-carrier protein] + NADPH + H+ (R02767, EC 1.1.1.100). Catalysed by 3-oxoacyl-[acyl-carrier protein] reductase: fabG.
- (3R)-3-Hydroxyacyl-[acyl-carrier protein] <=> trans-2,3-Dehydroacyl-[acyl-carrier protein]. (3R)-3-Hydroxyacyl-[acyl-carrier protein] <=> trans-2,3-Dehydroacyl-[acyl-carrier protein] + H2O (R10208, EC 4.2.1.59). Catalysed by 3-hydroxyacyl-[acyl-carrier protein] dehydratase / trans-2-decenoyl-[acyl-carrier protein] isomerase: fabA; 3-hydroxyacyl-[acyl-carrier-protein] dehydratase: fabZ.
- Hexadecanoyl-[acp] + Malonyl-[acyl-carrier protein] => 3-Oxostearoyl-[acp]. Hexadecanoyl-[acp] + Malonyl-[acyl-carrier protein] <=> 3-Oxostearoyl-[acp] + Acyl-carrier protein + CO2 (R07762, EC 2.3.1.179, 2.3.1.41). Catalysed by 3-oxoacyl-[acyl-carrier-protein] synthase I: fabB; 3-oxoacyl-[acyl-carrier-protein] synthase II: fabF.
- 3-Oxostearoyl-[acp] <=> (3R)-3-Hydroxyoctadecanoyl-[acyl-carrier protein]. 3-Oxostearoyl-[acp] + NADPH + H+ <=> (3R)-3-Hydroxyoctadecanoyl-[acyl-carrier protein] + NADP+ (R07763, EC 1.1.1.100). Catalysed by 3-oxoacyl-[acyl-carrier protein] reductase: fabG.
- (3R)-3-Hydroxyoctadecanoyl-[acyl-carrier protein] <=> (2E)-Octadecenoyl-[acp]. (3R)-3-Hydroxyoctadecanoyl-[acyl-carrier protein] <=> (2E)-Octadecenoyl-[acp] + H2O (R07764, EC 2.3.1.-, 4.2.1.-). Catalysed by 3-hydroxyacyl-[acyl-carrier-protein] dehydratase: fabZ.
- trans-Dec-2-enoyl-[acp] <=> cis-Dec-3-enoyl-[acp] (R07639, EC 5.3.3.14). Catalysed by 3-hydroxyacyl-[acyl-carrier protein] dehydratase / trans-2-decenoyl-[acyl-carrier protein] isomerase: fabA.

This pathway is Fatty acid biosynthesis - Ignatzschineria larvae.
KEGG pathway ilv00061
Class: Metabolism > Lipid metabolism

[Modules complete in this genome]
- Fatty acid biosynthesis, elongation (M00083)
